Organism: Cenchrus purpureus
Source: MapMan bin assignment (PLAZA 5.0)

Genes assigned to this bin (4):
GWHGAORA002309, GWHGAORA020758, GWHGAORA063662, GWHGAORA063690

MapMan bin: RNA processing > RNA 3'-end processing > mRNA polyadenylation > Cleavage Factor I (CF-Im) complex > component CPFS5/CFIm25
Identifier: 16.3.1.4.1
Parent bin: RNA processing > RNA 3'-end processing > mRNA polyadenylation > Cleavage Factor I (CF-Im) complex
